Galactose metabolism in Penicillium freii

Class: Carbohydrate metabolism. Proteins placed by automatic annotation (unreviewed entries).

Member: UDP-glucose--hexose-1-phosphate uridylyltransferase (EC 2.7.7.12). Genes: ACN42_g7257 (A0A101MG43)
  alpha-D-galactose 1-phosphate + UDP-alpha-D-glucose = alpha-D-glucose 1-phosphate + UDP-alpha-D-galactose [RHEA:13989]
Member: UDP-glucose 4-epimerase (EC 5.1.3.2). Genes: ACN42_g7284 (A0A124GR14)
  UDP-alpha-D-glucose = UDP-alpha-D-galactose [RHEA:22168]
